One subsystem of EMBL GEMs Dinoroseobacter shibae DFL 12 DSM 16493, a genome-scale metabolic model of Dinoroseobacter shibae DFL 12 DSM 16493: 3 reactions and 5 genes.
The model file names no subsystems; reactions are grouped by the subsystem or pathway that their identifiers have in BiGG, VMH, KEGG or MetaCyc, so a group may be only a fragment of its pathway.

reaction | equation | compartment | EC | gene rule | PMID
Alcohol dehydrogenase  glycerol  NADP | D-Glyceraldehyde + H+ + NADPH -> Glycerol + NADP+ | cytosol | 1.1.1.72 | WP_012177202.1 or WP_012177217.1 | -
Dihydroxyacetone kinase | ATP + Dihydroxyacetone -> ADP + Dihydroxyacetone phosphate + H+ | cytosol | 2.7.1.29 | WP_012177228.1 | -
D-Glyceraldehyde dehydrogenase | D-Glyceraldehyde + H2O + NAD+ -> (R)-Glycerate + 2 H+ + NADH | cytosol | 1.2.1.3 | WP_012177768.1 or WP_012179678.1 | -

Genes: WP_012177202.1, WP_012177217.1, WP_012177228.1, WP_012177768.1, WP_012179678.1

Subsystem: Glycerolipid metabolism